Organism: Triticum turgidum
Source: MapMan bin assignment (PLAZA 5.0)

Genes assigned to this bin (10):
TRITD7Bv1G147750, TRITD7Bv1G182340, TRITD7Av1G232940, TRITD7Av1G261740, TRITD2Av1G272960, TRITD7Bv1G204290, TRITD2Bv1G236070, TRITD4Av1G088080, TRITD7Av1G254430, TRITD7Bv1G211940

MapMan bin: Multi-process regulation > Rop-GTPase regulatory system > GTPase interactive protein kinase (RBK/RRK)
Identifier: 27.4.7
Parent bin: Multi-process regulation > Rop-GTPase regulatory system
